Sulfur metabolism in Chryseobacterium gallinarum
Subsystem of KBase model GCF_001021975.1, a genome-scale metabolic model of Chryseobacterium gallinarum. It holds 3 reactions and 3 genes.
The model file names no subsystems; reactions are grouped by the subsystem or pathway that their identifiers have in BiGG, VMH, KEGG or MetaCyc, so a group may be only a fragment of its pathway.

1. AMP,sulfite:thioredoxin-disulfide oxidoreductase(adenosine-5'-phosphosulfate-forming) (rxn05256_c0), EC 1.8.4.10
   APS + trdrd → AMP + H+ + Sulfite + trdox  (cytosol)
   Genes: OK18_RS08130
   KEGG R07176

2. hydrogen-sulfide:NADP+ oxidoreductase (rxn00623_c0), EC 1.8.1.2, 1.8.2.2
   3 H2O + 3 NADP + H2S ⇌ 3 NADPH + 3 H+ + Sulfite  (cytosol)
   Genes: OK18_RS08160 and OK18_RS08165
   KEGG R00858

3. adenosine 3',5'-bisphosphate,sulfite:oxidized-thioredoxin oxidoreductase (3'-phosphoadenosine-5'-phosphosulfate -forming) (rxn05239_c0), EC 1.8.4.8
   3-phosphoadenylylsulfate + trdrd → Adenosine 3-5-bisphosphate + H+ + Sulfite + trdox  (cytosol)
   Genes: OK18_RS08130
   KEGG R02021

Genes: OK18_RS08130, OK18_RS08160, OK18_RS08165